# Flavobacterium psychrophilum VQ50

Carbohydrate-active enzymes of this genome, by CAZy family (locus or protein name [GenBank protein]).
Taxonomy ID: 96345
Lineage: cellular organisms; Bacteria; Pseudomonadati; FCB group; Bacteroidota/Chlorobiota group; Bacteroidota; Flavobacteriia; Flavobacteriales; Flavobacteriaceae; Flavobacterium
Glycoside Hydrolases (GH) in 9 proteins; GlycosylTransferases (GT) in 50 proteins; Carbohydrate Esterases (CE) in 4 proteins; Carbohydrate-Binding Modules (CBM) in 6 proteins

GH3 (1): IY39_03865 [AKC26042.1]
GH5 (1): IY39_04485 [AKC26140.1]
GH13 (1): IY39_01550 [AKC27559.1]
GH23 (1): IY39_09880 [AKC27094.1]
GH23+CBM50+CBM50+CBM50+CBM50 (1): IY39_00095 [AKC25404.1]
GH25 (1): IY39_05990 [AKC26408.1]
GH73 (1): IY39_09325 [AKC26993.1]
GH73+CBM50 (1): IY39_05825 [AKC26377.1]
GH171 (1): IY39_10850 [AKC27252.1]
GT2 (22): IY39_08005 [AKC26754.1]; IY39_01065 [AKC25567.1]; IY39_05055 [AKC26247.1]; IY39_06225 [AKC26448.1]; IY39_00815 [AKC25528.1]; IY39_12285 [AKC27509.1]; IY39_06105 [AKC26426.1]; IY39_07965 [AKC26746.1]; IY39_03010 [AKC25900.1]; IY39_06050 [AKC26419.1]; IY39_07955 [AKC26744.1]; IY39_09120 [AKC26955.1]; IY39_08965 [AKC27653.1]; IY39_04470 [AKC26137.1]; IY39_05480 [AKC26316.1]; IY39_11165 [AKC27311.1]; IY39_06100 [AKC26425.1]; IY39_06055 [AKC26420.1]; IY39_06655 [AKC26527.1]; IY39_09115 [AKC26954.1]; IY39_06650 [AKC27623.1]; IY39_07985 [AKC26750.1]
GT4 (10): IY39_06030 [AKC26416.1]; IY39_06035 [AKC26417.1]; IY39_06060 [AKC26421.1]; IY39_09795 [AKC27078.1]; IY39_07950 [AKC26743.1]; IY39_06110 [AKC26427.1]; IY39_03885 [AKC26045.1]; IY39_07990 [AKC26751.1]; IY39_06200 [AKC26443.1]; IY39_09130 [AKC26957.1]
GT5 (1): IY39_00535 (fragment) [AKC25483.1]
GT9 (1): IY39_12250 [AKC27698.1]
GT19 (1): IY39_11545 [AKC27380.1]
GT28 (1): IY39_10090 [AKC27129.1]
GT30 (1): IY39_02040 [AKC25735.1]
GT51 (4): IY39_00125 [AKC25410.1]; IY39_11050 [AKC27290.1]; IY39_11635 [AKC27395.1]; IY39_00490 [AKC25474.1]
GT119 (2): IY39_12005 [AKC27462.1]; IY39_10095 [AKC27130.1]
GTnc (7): IY39_03790 [AKC26029.1]; IY39_07105 [AKC26601.1]; IY39_04490 [AKC26141.1]; IY39_06125 [AKC26429.1]; IY39_06090 [AKC26423.1]; IY39_09135 [AKC26958.1]; IY39_08790 [AKC26893.1]
CE4 (2): IY39_01485 [AKC25635.1]; IY39_11195 [AKC27317.1]
CE11 (1): IY39_04670 [AKC26173.1]
CE14 (1): IY39_03345 [AKC25955.1]
CBM50 (1): IY39_06550 [AKC26510.1]
CBM50+CBM50+CBM50 (2): IY39_05890 [AKC26388.1]; IY39_09280 [AKC26984.1]
CBM50+CBM50+CBM50+CBM50 (1): IY39_09285 [AKC26985.1]